Organism: Mus musculus (translated from human by orthology)

Regulation collected from pathway and interaction resources:
- Rxra (Retinoic acid receptor RXR-alpha) activates [this gene product] [BioGRID, HINT, HPRD, Lit-BM-17, SIGNOR, SignaLink3, Wang; PMID 19756148, 15888456, 34081964, 15604093, 22205725, 11237216, 23331499, 9933587]
- Rxrb (Retinoic acid receptor RXR-beta) activates [this gene product] [HPRD, Lit-BM-17, SIGNOR, SignaLink3, Wang; PMID 15604093, 22205725, 11237216, 23331499]
- Nr1h2 (Oxysterols receptor LXR-beta) activates [this gene product] [SignaLink3; PMID 15722453, 23331499]
- Nr1h3 (Oxysterols receptor LXR-alpha) activates [this gene product] [SignaLink3; PMID 15722453, 23331499]
- Egfr (Epidermal growth factor receptor) acts on [this gene product] [PhosphoSite; PMID 32439863]
- Src (Proto-oncogene tyrosine-protein kinase Src) acts on [this gene product] [HPRD, PhosphoPoint; PMID 15001550]
- Signalling regulators without a cited paper, each inhibits [this gene product]: Crebbp, Ctbp1, Tle1, Tle5 [Wang]
- Signalling regulators without a cited paper, each activates [this gene product]: Ctnnb1, Jup, Lef1, Smad4, Tcf7, Tcf7l1, Tcf7l2 [Wang]; Lipa, Pla2g15 [KEGG]
- Ctnnb1 (Catenin beta-1) induces transcription of [this gene product] [TFactS, TRRUST; PMID 11943708, 17724465]
- Jun (Transcription factor Jun) induces transcription of [this gene product] [DoRothEA-A, ExTRI, HTRI, HTRIdb, KEGG, NTNU.Curated, TRRUST, DoRothEA confidence A; PMID 15470497, 18625220]
- Ar (Androgen receptor) regulates transcription of [this gene product] [HTRIdb; PMID 20610535]
- Ctcf (Transcriptional repressor CTCF) induces transcription of [this gene product] [DoRothEA-A, ENCODE-proximal, ORegAnno, PAZAR, DoRothEA confidence A; PMID 22951020]
- Foxp3 (Forkhead box protein P3) regulates transcription of [this gene product] [HTRIdb; PMID 20554955]
- Ncoa2 (Nuclear receptor coactivator 2) induces transcription of [this gene product] [GOA; PMID 15001550]
- Ncor2 represses transcription of [this gene product] [ExTRI, NTNU.Curated; PMID 15001550]
- Nr6a1 (Nuclear receptor subfamily 6 group A member 1) represses transcription of [this gene product] [ExTRI, NTNU.Curated; PMID 18330480]
- Nrip1 (Nuclear receptor-interacting protein 1) represses transcription of [this gene product] [GOA; PMID 15001550]
- Pin1 (Peptidyl-prolyl cis-trans isomerase NIMA-interacting 1) induces transcription of [this gene product] [GOA; PMID 11533658]
- Pin1rt1 induces transcription of [this gene product] [GOA; PMID 11533658]
- Rela (Transcription factor p65) represses transcription of [this gene product] [ARACNe-GTEx, RegNetwork, TRED, TRRUST, DoRothEA confidence A; PMID 14708613]
- Smad3 (SMAD family member 3) represses transcription of [this gene product] [ExTRI, GEREDB, NTNU.Curated; PMID 15470497]
- Yy1 (Transcriptional repressor protein YY1) represses transcription of [this gene product] [ExTRI, NTNU.Curated; PMID 17973082]
- Transcription factors without a cited paper, each regulates transcription of [this gene product]: Esr1, Fos [KEGG, PAZAR, DoRothEA confidence A]; Sp1 [HOCOMOCO, KEGG, DoRothEA confidence C]
- Binding partners, no direction known: Ccnd1 [Cui2007, Wang]; Ep300 [HINT, HPRD, Lit-BM-17; PMID 16930961, 18797151, 10567538]; Gadd45g [HPRD, SPIKE; PMID 10872826, 16189514]; Hdac1 [HPRD, SPIKE; PMID 11867749, 16189514]; Hdac2 [HPRD, Lit-BM-17; PMID 11867749, 25241761]; Hdac7 [HPRD, SPIKE; PMID 12970571, 16189514]; Jup [KEGG]; Lef1 [KEGG]; Myc [Cui2007, Wang]; Ncoa1 [HINT, Lit-BM-17; PMID 15001550, 15888456, 16930961, 15604093, 21775429]; Ncor1 [HINT, HPRD, Lit-BM-17; PMID 11867749, 11903058, 15001550, 21775429]; Ncor2 [HINT, HPRD, Lit-BM-17; PMID 11867749, 15001550]; [this gene product] [HINT, HPRD; PMID 10198642, 10809235, 16387648, 16405912, 16931011, 17560785, 18722772, 19116277, 19622862, 21400663, 21414782, 21775429, 28320959, 29103972, 30258544, 35060744, 35563117, 37243609, 37627519]; Rxrg [HPRD, Lit-BM-17, Wang; PMID 15604093, 22205725]; Smad9 [HPRD, SPIKE; PMID 15231748, 16189514]

Target: Ppard
Identifier: P35396
Protein name: Peroxisome proliferator-activated receptor delta